MapMan bin: Phytohormone action > signalling peptides > NCRP (non-cysteine-rich-peptide) category > IDL-peptide activity
Species: Malus domestica
Database: MapMan bin assignment (PLAZA 5.0)
Identifier: 11.10.1.5
Parent bin: Phytohormone action > signalling peptides > NCRP (non-cysteine-rich-peptide) category
Child terms with annotated genes: Phytohormone action > signalling peptides > NCRP (non-cysteine-rich-peptide) category > IDL-peptide activity > IDA/IDL-precursor polypeptide (2); Phytohormone action > signalling peptides > NCRP (non-cysteine-rich-peptide) category > IDL-peptide activity > IDA/IDL-peptide receptor (HAESA) (4)

Phytohormone action > signalling peptides > NCRP (non-cysteine-rich-peptide) category > IDL-peptide activity > IDA/IDL-precursor polypeptide (2):
MD01G1010200, MD05G1020400

Phytohormone action > signalling peptides > NCRP (non-cysteine-rich-peptide) category > IDL-peptide activity > IDA/IDL-peptide receptor (HAESA) (4):
MD15G1304600, MD05G1309900, MD10G1288500, MD02G1194100
